Organism: Acinetobacter marinus. Proteins placed by automatic annotation (unreviewed entries).

Member: cysteine desulfurase (EC 2.8.1.7). Genes: iscS (SAMN05421749_10143, A0A1G6GLC8)
  (sulfur carrier)-H + L-cysteine = (sulfur carrier)-SH + L-alanine [RHEA:43892]

Pathway: iron-sulfur cluster biosynthesis (cofactor biosynthesis) in Acinetobacter marinus.
